Organism: Flaviflexus ciconiae. Proteins placed by automatic annotation (unreviewed entries).

Sub-pathway: (S)-malate from fumarate
Step 1 of 1: fumarate hydratase (EC 4.2.1.2). Genes: fumC (EJ997_01145, A0A3Q9G2V6)
  (S)-malate = fumarate + H2O [RHEA:12460]

Sub-pathway: isocitrate from oxaloacetate
Step 1 of 2: citrate synthase (unknown stereospecificity) (EC 2.3.3.16); citrate (Si)-synthase (EC 2.3.3.1). Genes: EJ997_09320 (A0A3S9PYR7)
  oxaloacetate + acetyl-CoA + H2O = citrate + CoA + H(+) [RHEA:16845]
Step 2 of 2: aconitate hydratase (EC 4.2.1.3). Genes: acnA (EJ997_02575, A0A3S9PVR4)
  citrate = D-threo-isocitrate [RHEA:10336]

Sub-pathway: succinyl-CoA from 2-oxoglutarate (dehydrogenase route)
Step 1 of 1: dihydrolipoyllysine-residue succinyltransferase (EC 2.3.1.61); oxoglutarate dehydrogenase (succinyl-transferring) (EC 1.2.4.2). Genes: EJ997_07065 (A0A3S9PXS5)
  N(6)-[(R)-dihydrolipoyl]-L-lysyl-[protein] + succinyl-CoA = N(6)-[(R)-S(8)-succinyldihydrolipoyl]-L-lysyl-[protein] + CoA [RHEA:15213]
  N(6)-[(R)-lipoyl]-L-lysyl-[protein] + 2-oxoglutarate + H(+) = N(6)-[(R)-S(8)-succinyldihydrolipoyl]-L-lysyl-[protein] + CO2 [RHEA:12188]

Sub-pathway: succinate from succinyl-CoA (ligase route)
Step 1 of 1: succinate--CoA ligase (ADP-forming) (EC 6.2.1.5); succinate--CoA ligase (GDP-forming) (EC 6.2.1.4). Genes: sucC (EJ997_05810, A0A3Q9G449), sucD (EJ997_05805, A0A3S9PX20)
  succinate + ATP + CoA = succinyl-CoA + ADP + phosphate [RHEA:17661]
  GTP + succinate + CoA = succinyl-CoA + GDP + phosphate [RHEA:22120]

Pathway: tricarboxylic acid cycle (carbohydrate metabolism) in Flaviflexus ciconiae.
